Glycolysis in Nakaseomyces glabratus CBS 138

Class: Carbohydrate degradation. Proteins placed by automatic annotation (unreviewed entries).

Sub-pathway: D-glyceraldehyde 3-phosphate and glycerone phosphate from D-glucose
Step 1 of 4: hexokinase (EC 2.7.1.1). Genes: HXK2 (CAGL0H07579g, Q6FRL7), CAGL0A04829g (Q6FXT8)
  a D-hexose + ATP = a D-hexose 6-phosphate + ADP + H(+) [RHEA:22740]
  D-fructose + ATP = D-fructose 6-phosphate + ADP + H(+) [RHEA:16125]
Step 3 of 4: 6-phosphofructokinase (EC 2.7.1.11). Genes: PFK2 (CAGL0L10758g, Q6FKK9), CAGL0I05698g (Q6FQJ7), PFK1 (CAGL0F08041g, Q6FTX6)
  beta-D-fructose 6-phosphate + ATP = beta-D-fructose 1,6-bisphosphate + ADP + H(+) [RHEA:16109]
Step 4 of 4: fructose-bisphosphate aldolase (EC 4.1.2.13). Genes: FBA1 (CAGL0L02497g, Q6FLL5)
  beta-D-fructose 1,6-bisphosphate = D-glyceraldehyde 3-phosphate + dihydroxyacetone phosphate [RHEA:14729]

Sub-pathway: pyruvate from D-glyceraldehyde 3-phosphate
Step 3 of 5: phosphoglycerate mutase (2,3-diphosphoglycerate-dependent) (EC 5.4.2.11); phosphoglycerate mutase (2,3-diphosphoglycerate-independent) (EC 5.4.2.12). Genes: CAGL0K01705g (Q6FN95), GPM1 (CAGL0E06358g, Q6FUX8)
  (2R)-2-phosphoglycerate = (2R)-3-phosphoglycerate [RHEA:15901]

Not placed at a step:
Other members. Genes: CAGL0M00682g (Q6FK69), GLK1 (CAGL0F00605g, Q6FUU4)
